3-deoxy-D-manno-octulosonate biosynthesis in Akkermansia muciniphila ATCC BAA-835

Class: Carbohydrate biosynthesis. Proteins placed by automatic annotation (unreviewed entries).

Sub-pathway: 3-deoxy-D-manno-octulosonate from D-ribulose 5-phosphate
Step 2 of 3: 3-deoxy-8-phosphooctulonate synthase (EC 2.5.1.55). Genes: Amuc_0676 (B2UPX8)
  D-arabinose 5-phosphate + phosphoenolpyruvate + H2O = 3-deoxy-alpha-D-manno-2-octulosonate-8-phosphate + phosphate [RHEA:14053]
